Pathway: Integrin signaling - Nannospalax galili (Upper Galilee mountains blind mole rat)
KEGG pathway ngi04518
Organism: Nannospalax galili (Upper Galilee mountains blind mole rat) (Eukaryotes > Animals > Mammals > Rodents)
Genes are placed on KEGG's reference pathway by orthology. The organism may not use every step.

Interactions and regulation (reference wiring, genes placed by orthology)
Key: -> activation, -| inhibition, => induced expression, =| repressed expression, --- binding, -+- dissociation, ..> indirect effect, -/- lost interaction, ... state change.
Lamc3 group (Lamc3, Lamb4, Lama2, Lama1, Lama5, Lama3, Lama4, Lamb1, Lamb2, Lamb3, Lamc1, Lamc2, 103740954 [LAMA1_2]) -> the complex of Itgb1 + Itga3
Vcam1 -> the complex of Itga9 + Itgb1
Fn1 -> the complex of Itgb1 + Itga5
Fn1 -> the complex of Itgav + Itgb1
Col1a2 group (Col1a2, Col1a1, Col2a1, Col4a4, Col4a3, Col4a6, Col4a5, Col4a2, Col4a1, Col6a3, Col6a6, Col6a5, Col6a1, Col6a2, Col9a3, Col9a1, 103747522 [COL6A]) -> the complex of Itgb1 + Itga1
Lamc3 group -> the complex of Itgb1 + Itga1
Col1a2 group -> the complex of Itga2 + Itgb1
Lamc3 group -> the complex of Itga2 + Itgb1
Chad -> the complex of Itga2 + Itgb1
Reln -> the complex of Itgb1 + Itga3
Comp group (Comp, Thbs2, Thbs4, Thbs3, Thbs1) -> the complex of Itgb1 + Itga3
Lamc3 group -> the complex of Itgb1 + Itga6
Spp1 -> the complex of Itga9 + Itgb1
Tnxb group (Tnxb, Tnn, Tnr, Tnc) -> the complex of Itga9 + Itgb1
Vcam1 -> the complex of Itgb1 + Itga4
Madcam1 -> the complex of Itgb1 + Itga4
Cdh1 -> the complex of Itgae + Itgb7
Icam1/Icam2/Icam3 -> the complex of Itgal + Itgb2
C3 -> the complex of Itgam + Itgb2
Icam1 -> the complex of Itgam + Itgb2
Fga/Fgb/Fgg -> the complex of Itgam + Itgb2
Fn1 -> the complex of Itga8 + Itgb1
Vtn -> the complex of Itga8 + Itgb1
Tnxb group -> the complex of Itga8 + Itgb1
Fbn1 -> the complex of Itgb1 + Itga5
Dspp -> the complex of Itgb1 + Itga5
Spp1 -> the complex of Itgb1 + Itga5
Comp group -> the complex of Itgb1 + Itga5
Spp1 -> the complex of Itgav + Itgb1
Vtn -> the complex of Itgav + Itgb1
Vtn -> the complex of Itgav + Itgb3
Fn1 -> the complex of Itgav + Itgb3
Vwf -> the complex of Itgav + Itgb3
Spp1 -> the complex of Itgav + Itgb3
Col1a2 group -> the complex of Itga10 + Itgb1
Col1a2 group -> the complex of Itga11 + Itgb1
Lamc3 group -> the complex of Itgb1 + Itga7
Lamc3 group -> the complex of Itga6 + Itgb4
Fn1 -> the complex of Itga4 + Itgb7
Fn1 -> the complex of Itgb1 + Itga4
Spp1 -> the complex of Itgb1 + Itga4
Comp group -> the complex of Itgb1 + Itga4
Madcam1 -> the complex of Itga4 + Itgb7
Vcam1 -> the complex of Itga4 + Itgb7
C3 -> the complex of Itgax + Itgb2
Icam1 -> the complex of Itgax + Itgb2
Fga/Fgb/Fgg -> the complex of Itgax + Itgb2
Icam3 -> the complex of Itgad + Itgb2
Vcam1 -> the complex of Itgad + Itgb2
Fga/Fgb/Fgg -> the complex of Itgad + Itgb2
the complex of Npnt + Frem1/Frem2 + Fras1 -> the complex of Itga8 + Itgb1
Fn1 -> the complex of Itga2b + Itgb3
Vwf -> the complex of Itga2b + Itgb3
Comp group -> the complex of Itga2b + Itgb3
Fga/Fgb/Fgg -> the complex of Itga2b + Itgb3
Comp group -> the complex of Itgav + Itgb3
Vtn -> the complex of Itgav + Itgb5
Ibsp -> the complex of Itgav + Itgb5
Spp1 -> the complex of Itgav + Itgb5
Dmp1 -> the complex of Itgav + Itgb3
Fga/Fgb/Fgg -> the complex of Itgav + Itgb3
Tgfb1 -> the complex of Itgav + Itgb5
Spp1 -> the complex of Itga4 + Itgb7
Fn1 -> the complex of Itgad + Itgb2
Vtn -> the complex of Itga2b + Itgb3
Fn1 -> the complex of Itgb6 + Itgav
Tnxb group -> the complex of Itgb6 + Itgav
Fn1 -> the complex of Itgb8 + Itgav
Dspp -> the complex of Itgb6 + Itgav
Tgfb1 -> the complex of Itgb6 + Itgav
Tgfb1 -> the complex of Itgb8 + Itgav
Chad group (Lamc3, Chad, Col1a2, Col1a1, Col2a1, Col4a4, Col4a3, Col4a6, Col4a5, Col4a2, Col4a1, Col6a3, Col6a6, Col6a5, Col6a1, Col6a2, Col9a3, Col9a1, Comp, Thbs2, Thbs4, Thbs3, Frem1, Frem2, Dmp1, Dspp, Fbn1, Fga, Fgb, Fgg, Lamb4, Fn1, Npnt, Lama2, Lama1, Tnxb, Tnn, Tnr, Tnc, Ibsp, Icam1, Icam2, Icam3, Lama5, Lama3, Lama4, Lamb1, Lamb2, Lamb3, Lamc1, Lamc2, Reln, Spp1, Tgfb1, Thbs1, C3, Vcam1, Vtn, Vwf, Fras1, Madcam1, Cdh1, 103747522 [COL6A], 103740954 [LAMA1_2]) -> the complex of Itgb1 group (Itgb1, Itgb2, Itgb3, Itgb4, Itgb5, Itgb6, Itgb7, Itgb8) + Itga11 group (Itga11, Itga6, Itga1, Itga2, Itga2b, Itga3, Itga4, Itga5, Itga7, Itga9, Itgad, Itgae, Itgal, Itgam, Itgav, Itgax, Itga10, Itga8)
the complex of Itgb1 group + Itga11 group -> Flna group (Flna, Flnb, 103726600 [FLNA], 103752279 [FLNA]); Tln1/Tln2; Vcl; Pxn; Actn1/Actn4; Fermt2/Fermt1/Fermt3; the complex of Parvg/Parvb/Parva + Lims2/Lims1 + Ilk; Ptk2; Src
Pxn -> Actg1/Actb
Vcl -> Actg1/Actb
Tln1/Tln2 -> Actg1/Actb
Flna group -> Actg1/Actb
the complex of Parvg/Parvb/Parva + Lims2/Lims1 + Ilk -> Actg1/Actb; Arhgef6
Arhgef6 -> Rac1/Rac2; Cdc42
Cdc42 -> Actg1/Actb (indirect effect)
Rac1/Rac2 -> Actg1/Actb (indirect effect)
Actn1/Actn4 -> Actg1/Actb
Src -> Pik3r2 group (Pik3r2, Pik3r3, Pik3r1, Pik3cd, Pik3ca, Pik3cb)
Pik3r2 group -> Akt3/Akt2/Akt1 (indirect effect)
Akt3/Akt2/Akt1 -> Mtor (phosphorylation)
Ptk2 -> Pik3r2 group
Ilk -| Gsk3b (phosphorylation)
Ilk -> Akt3/Akt2/Akt1 (phosphorylation)
Gsk3b -| Ctnnb1 (phosphorylation)
Ctnnb1 -> Ccnd1/Ccnd2/Ccnd3 (indirect effect)
Egf group (Egf, Vegfd, Vegfc, Hgf, Igf1, Pdgfa, Pdgfb, Pgf, Pdgfd, Pdgfc, Vegfa, Vegfb) -> Egfr group (Egfr, Erbb2, Flt1, Flt4, Igf1r, Kdr, Met, Pdgfra, Pdgfrb)
Egfr group --- Nck2
Nck2 --- Lims2/Lims1

Genes
Pik3cd (103733121): phosphatidylinositol-4,5-bisphosphate 3-kinase catalytic subunit delta [K00922; EC 2.7.1.153]
Pik3ca (103738596): phosphatidylinositol-4,5-bisphosphate 3-kinase catalytic subunit alpha [K00922; EC 2.7.1.153]
Pik3cb (103742946): phosphatidylinositol-4,5-bisphosphate 3-kinase catalytic subunit beta [K00922; EC 2.7.1.153]
Ctnnb1 (103747127): catenin beta 1 [K02105]
Pik3r2 (103726879): phosphoinositide-3-kinase regulatory subunit 2 [K02649]
Pik3r3 (103730305): phosphoinositide-3-kinase regulatory subunit 3 [K02649]
Pik3r1 (103738715): phosphoinositide-3-kinase regulatory subunit 1 [K02649]
Gsk3b (103741948): glycogen synthase kinase 3 beta [K03083; EC 2.7.11.26]
Vwf (103727534): von Willebrand factor [K03900]
Fga (103750994): fibrinogen alpha chain [K03903]
Fgb (103750993): fibrinogen beta chain [K03904]
Fgg (103750995): fibrinogen gamma chain [K03905]
C3 (103737182): complement C3 [K03990]
Egf (103742642): epidermal growth factor [K04357]
Pdgfa (103748699): platelet derived growth factor subunit A [K04359]
Egfr (103748852): epidermal growth factor receptor [K04361; EC 2.7.10.1]
Pdgfra (103734393): platelet derived growth factor receptor alpha [K04363; EC 2.7.10.1]
Rac1 (103726484): ras-related C3 botulinum toxin substrate 1 (rho family, small GTP binding protein Rac1) [K04392]
Cdc42 (103746394): cell division cycle 42 [K04393]
103726600: filamin-B-like [K04437]
Flna (103731216): filamin A [K04437]
103752279: filamin-B [K04437]
Akt3 (103746884): AKT serine/threonine kinase 3 [K04456; EC 2.7.11.1]
Akt2 (103750757): AKT serine/threonine kinase 2 [K04456; EC 2.7.11.1]
Akt1 (103752536): AKT serine/threonine kinase 1 [K04456; EC 2.7.11.1]
Ccnd1 (103751498): cyclin D1 [K04503]
Comp (103726858): cartilage oligomeric matrix protein [K04659]
Thbs2 (103742336): thrombospondin 2 [K04659]
Thbs4 (103750279): thrombospondin 4 [K04659]
Thbs3 (103750946): thrombospondin 3 [K04659]
Erbb2 (103743825): erb-b2 receptor tyrosine kinase 2 [K05083; EC 2.7.10.1]
Igf1r (103749467): insulin like growth factor 1 receptor [K05087; EC 2.7.10.1]
Pdgfrb (103747076): platelet derived growth factor receptor beta [K05089; EC 2.7.10.1]
Flt1 (103727233): fms related tyrosine kinase 1 [K05096; EC 2.7.10.1]
Flt4 (103749361): fms related tyrosine kinase 4 [K05097; EC 2.7.10.1]
Kdr (103734390): kinase insert domain receptor [K05098; EC 2.7.10.1]
Met (103737431): MET proto-oncogene, receptor tyrosine kinase [K05099; EC 2.7.10.1]
Vegfa (103730772): vascular endothelial growth factor A [K05448]
Vegfd (103740292): vascular endothelial growth factor D [K05449]
Vegfc (103745233): vascular endothelial growth factor C [K05449]
Pdgfd (103731702): platelet derived growth factor D [K05450]
Pdgfc (103751038): platelet derived growth factor C [K05450]
Igf1 (103733723): insulin like growth factor 1 [K05459]
Hgf (103730723): hepatocyte growth factor [K05460]
Lamc1 (103726706): laminin subunit gamma 1 [K05635]
Lamb1 (103732168): laminin subunit beta 1 [K05636]
Lama2 (103729744): laminin subunit alpha 2 [K05637]
Lama1 (103735414): laminin subunit alpha 1 [K05637]
103740954: laminin, alpha 1/2 [K05637]
Cdh1 (103734864): cadherin 1 [K05689]
Actg1 (103730387): actin gamma 1 [K05692]
Actb (103748659): actin beta [K05692]
Actn1 (103749304): actinin alpha 1 [K05699]
Actn4 (103750716): actinin alpha 4 [K05699]
Vcl (103747454): vinculin [K05700]
Src (103752029): SRC proto-oncogene, non-receptor tyrosine kinase [K05704; EC 2.7.10.2]
Fn1 (103727691): fibronectin 1 [K05717]
Itgal (103726419): integrin subunit alpha L [K05718]
Itgb1 (103745645): integrin subunit beta 1 [K05719]
Ptk2 (103748419): protein tyrosine kinase 2 [K05725; EC 2.7.10.2]
Arhgef6 (103740148): Rac/Cdc42 guanine nucleotide exchange factor 6 [K05729]
Pxn (103739977): paxillin [K05760]
Col1a2 (103725222): collagen type I alpha 2 chain [K06236]
Col1a1 (103738382): collagen type I alpha 1 chain [K06236]
Col4a4 (103727826): collagen type IV alpha 4 chain [K06237]
Col4a3 (103727827): collagen type IV alpha 3 chain [K06237]
Col4a6 (103750029): collagen type IV alpha 6 chain [K06237]
Col4a5 (103750063): collagen type IV alpha 5 chain [K06237]
Col4a2 (103751683): collagen type IV alpha 2 chain [K06237]
Col4a1 (103751684): collagen type IV alpha 1 chain [K06237]
Col6a3 (103726199): collagen type VI alpha 3 chain [K06238]
Col6a6 (103727287): collagen type VI alpha 6 chain [K06238]
Col6a5 (103727289): collagen type VI alpha 5 chain [K06238]
Col6a1 (103739958): collagen type VI alpha 1 chain [K06238]
Col6a2 (103739960): collagen type VI alpha 2 chain [K06238]
103747522: collagen alpha-4(VI) chain-like [K06238]
Lama5 (103742237): laminin subunit alpha 5 [K06240]
Lama3 (103745694): laminin subunit alpha 3 [K06240]
Lama4 (103749527): laminin subunit alpha 4 [K06241]
Lamb2 (103750198): laminin subunit beta 2 [K06243]
Lamb3 (103727074): laminin subunit beta 3 [K06244]
Lamb4 (103732167): laminin subunit beta 4 [K06245]
Lamc2 (103726677): laminin subunit gamma 2 [K06246]
Lamc3 (103727706): laminin subunit gamma 3 [K06247]
Chad (103738388): chondroadherin [K06248]
Reln (103732198): reelin [K06249; EC 3.4.21.-]
Spp1 (103731750): secreted phosphoprotein 1 [K06250]
Vtn (103724488): vitronectin [K06251]
Tnxb (103724414): tenascin XB [K06252]
Tnn (103727986): tenascin N [K06252]
Tnr (103727988): tenascin R [K06252]
Tnc (103734553): tenascin C [K06252]
Ibsp (103731762): integrin binding sialoprotein [K06253]
Tln1 (103741540): talin 1 [K06271]
Tln2 (103752301): talin 2 [K06271]
Ilk (103737567): integrin linked kinase [K06272; EC 2.7.11.1]
Parvg (103743430): parvin gamma [K06275]
Parvb (103743431): parvin beta [K06275]
Parva (103750413): parvin alpha [K06275]
Itgam (103726316): integrin subunit alpha M [K06461]
Itgax (103726315): integrin subunit alpha X [K06462]
Itgb2 (103739950): integrin subunit beta 2 [K06464]
Itga2b (103738294): integrin subunit alpha 2b [K06476]
Itga1 (103734043): integrin subunit alpha 1 [K06480]
Itga2 (103734059): integrin subunit alpha 2 [K06481]
Itga3 (103738376): integrin subunit alpha 3 [K06482]
Itga4 (103729874): integrin subunit alpha 4 [K06483]
Itga5 (103738966): integrin subunit alpha 5 [K06484]
Itga6 (103751741): integrin subunit alpha 6 [K06485]
Icam3 (103747583): intercellular adhesion molecule 3 [K06486]
Itgav (103728788): integrin subunit alpha V [K06487]
Icam1 (103747569): intercellular adhesion molecule 1 [K06490]
Itgb3 (103724762): integrin subunit beta 3 [K06493]
Icam2 (103744744): intercellular adhesion molecule 2 [K06523]
Itgae (103752019): integrin subunit alpha E [K06524]
Itgb4 (103732717): integrin subunit beta 4 [K06525]
Vcam1 (103741872): vascular cell adhesion molecule 1 [K06527]
Itga7 (103738830): integrin subunit alpha 7 [K06583]
Itga8 (103734817): integrin subunit alpha 8 [K06584]
Itga9 (103752249): integrin subunit alpha 9 [K06585]
Itga10 (103729511): integrin subunit alpha 10 [K06586]
Itga11 (103736909): integrin subunit alpha 11 [K06587]
Itgb5 (103741999): integrin subunit beta 5 [K06588]
Itgb6 (103744081): integrin subunit beta 6 [K06589]
Itgb7 (103738472): integrin subunit beta 7 [K06590]
Itgb8 (103733702): integrin subunit beta 8 [K06591]
Itgad (103726416): integrin subunit alpha D [K06594]
Madcam1 (103737405): mucosal vascular addressin cell adhesion molecule 1 [K06779]
Npnt (103740602): nephronectin [K06824]
Fbn1 (103733031): fibrillin 1 [K06825]
Mtor (103732897): mechanistic target of rapamycin [K07203; EC 2.7.11.1]
Rac2 (103748617): ras-related C3 botulinum toxin substrate 2 (rho family, small GTP binding protein Rac2) [K07860]
Col9a3 (103742245): collagen type IX alpha 3 chain [K08131]
Col9a1 (103752509): collagen type IX alpha 1 chain [K08131]
Ccnd2 (103727547): cyclin D2 [K10151]
Ccnd3 (103725891): cyclin D3 [K10152]
Tgfb1 (103751514): transforming growth factor beta 1 [K13375]
Thbs1 (103727450): thrombospondin 1 [K16857]
Vegfb (103738800): vascular endothelial growth factor B [K16858]
Pgf (103747350): placental growth factor [K16859]
Fermt1 (103725544): fermitin family member 1 [K17082]
Fermt2 (103739233): fermitin family member 2 [K17083]
Fermt3 (103738803): fermitin family member 3 [K17084]
Pdgfb (103748570): platelet derived growth factor subunit B [K17386]
Col2a1 (103740626): collagen type II alpha 1 chain [K19719]
Nck2 (103726627): NCK adaptor protein 2 [K19862]
Dmp1 (103748959): dentin matrix acidic phosphoprotein 1 [K23328]
Lims2 (103724855): LIM zinc finger domain containing 2 [K23354]
Lims1 (103745620): LIM zinc finger domain containing 1 [K23354]
Fras1 (103742615): extracelluar matrix protein FRAS1 [K23379]
Frem1 (103746576): FRAS1-related extracelluar matrix protein 1/2 [K23380]
Frem2 (103747062): FRAS1-related extracelluar matrix protein 1/2 [K23380]
Dspp (103748988): dentin sialophosphoprotein [K23573]
Flnb (103740547): filamin B [K27392]
